Peptidyl-diphthamide biosynthesis in Acanthosepion pharaonis

Class: Protein modification. Proteins placed by automatic annotation (unreviewed entries).

Member: diphthine--ammonia ligase (EC 6.3.1.14). Genes: SPHA_29659 (A0A812C9Z0)
  diphthine-[translation elongation factor 2] + NH4(+) + ATP = diphthamide-[translation elongation factor 2] + AMP + diphosphate + H(+) [RHEA:19753]
Member: 2-(3-amino-3-carboxypropyl)histidine synthase (EC 2.5.1.108). Genes: SPHA_18272 (A0A812BKD3)
  L-histidyl-[translation elongation factor 2] + S-adenosyl-L-methionine = 2-[(3S)-amino-3-carboxypropyl]-L-histidyl-[translation elongation factor 2] + S-methyl-5'-thioadenosine + H(+) [RHEA:36783]
Member: diphthine methyl ester synthase (EC 2.1.1.314). Genes: SPHA_49179 (A0A812D4B4)
  2-[(3S)-amino-3-carboxypropyl]-L-histidyl-[translation elongation factor 2] + 4 S-adenosyl-L-methionine = diphthine methyl ester-[translation elongation factor 2] + 4 S-adenosyl-L-homocysteine + 3 H(+) [RHEA:42652]
